Organism: Candidatus Nomurabacteria bacterium, genome GCA_016699085.1 (Other_Bacteria); 10 of 21 orthologous groups of one pathway present.

- TufA, Translation elongation factor EF-Tu, a GTPase (COG0050): IPF86_02090 (QQR50689.1, 396 aa)
- Pth, Peptidyl-tRNA hydrolase (COG0193; EC 3.1.1.29): IPF86_03060 (QQR50039.1, 196 aa)
- PrfA, Protein chain release factor RF1 (COG0216): IPF86_03935 (QQR50201.1, 322 aa)
- Efp, Translation elongation factor P (EF-P)/translation initiation factor 5A (eIF-5A) (COG0231): IPF86_00890 (QQR50463.1, 192 aa)
- Tsf, Translation elongation factor EF-Ts (COG0264): IPF86_00025 (QQR50298.1, 258 aa)
- InfC, Translation initiation factor IF-3 (COG0290): IPF86_02285 (QQR49899.1, 170 aa)
- InfA, Translation initiation factor IF-1 (COG0361): IPF86_03620 (QQR50141.1, 71 aa)
- FusA, Translation elongation factor EF-G, a GTPase (COG0480): IPF86_02040 (QQR50679.1, 716 aa)
- InfB, Translation initiation factor IF-2, a GTPase (COG0532): IPF86_03175 (QQR50058.1, 501 aa)
- PrfB, Protein chain release factor PrfB (COG1186): IPF86_02570 (QQR49945.1, 293 aa)
Not found in this genome: SUI1 (COG0023), SUI2 (COG1093), GCD2 (COG1184), eRF1 (COG1503), GCD7 (COG1601), TIF6 (COG1976), EFB1 (COG2092), SelB (COG3276), PrfC (COG4108), TEF1 (COG5256), GCD11 (COG5257)

Pathway or system: Translation factors.
